Organism: Piedraia hortae CBS 480.64. Proteins placed by automatic annotation (unreviewed entries).

Sub-pathway: XMP from IMP
Step 1 of 1: IMP dehydrogenase (EC 1.1.1.205). Genes: K470DRAFT_274870 (A0A6A7C7B3)
  IMP + NAD(+) + H2O = XMP + NADH + H(+) [RHEA:11708]

Pathway: XMP biosynthesis via de novo pathway (purine metabolism) in Piedraia hortae CBS 480.64.
